A KEGG organism pathway
Organism: Diachasma alloeum (Eukaryotes > Animals > Insects > Hymenoptera)
Projected from a reference pathway through KEGG orthologs, so not all of it need apply to this organism.

Genes:
  114841605: U1 spliceosomal RNA [K14276]
  114841604: U1 spliceosomal RNA [K14276]
  114841606: U1 spliceosomal RNA [K14276]
  114841377: U2 spliceosomal RNA [K14277]
  114841219: U2 spliceosomal RNA [K14277]
  114841058: U2 spliceosomal RNA [K14277]
  114841741: U4 spliceosomal RNA [K14278]
  114841271: U5 spliceosomal RNA [K14279]
  114841228: U5 spliceosomal RNA [K14279]
  114841268: U6 spliceosomal RNA [K14280]
  Prp5 (107037121): probable ATP-dependent RNA helicase DDX46 [K12811; EC 5.6.2.7]
  Hel25E (107041565): ATP-dependent RNA helicase WM6 [K12812; EC 5.6.2.7]
  l(2)37Cb (107037568): pre-mRNA-splicing factor ATP-dependent RNA helicase DHX16 [K12813; EC 5.6.2.6]
  l(1)G0007 (107037372): pre-mRNA-splicing factor ATP-dependent RNA helicase PRP16 [K12815; EC 5.6.2.6]
  107041255: pre-mRNA-processing factor 17 [K12816]
  Prp18 (107044022): pre-mRNA-splicing factor 18 [K12817]
  pea (107044127): ATP-dependent RNA helicase DHX8 [K12818; EC 5.6.2.6]
  Slu7 (107036447): pre-mRNA-splicing factor Slu7 [K12819]
  Dhx15 (107040364): pre-mRNA-splicing factor ATP-dependent RNA helicase DHX15 [K12820; EC 5.6.2.6]
  SmB (107044930): small nuclear ribonucleoprotein-associated protein B [K11086]
  SmD1 (107043067): probable small nuclear ribonucleoprotein Sm D1 [K11087]
  SmD2 (107037857): probable small nuclear ribonucleoprotein Sm D2 [K11096]
  SmD3 (107037178): small nuclear ribonucleoprotein Sm D3 [K11088]
  SmE (107036836): probable small nuclear ribonucleoprotein E [K11097]
  SmF (107040066): small nuclear ribonucleoprotein F [K11098]
  SNRPG (107042956): probable small nuclear ribonucleoprotein G [K11099]
  snRNP-U1-70K (107045740): U1 small nuclear ribonucleoprotein 70 kDa [K11093]
  snRNP-U1-C (107039575): U1 small nuclear ribonucleoprotein C [K11095]
  Prp40 (107040309): pre-mRNA-processing factor 40 homolog A [K12821]
  107037311: RNA-binding protein 25 [K12822]
  107037308: ATP-dependent RNA helicase dbp2 [K12823; EC 5.6.2.7]
  107037315: ATP-dependent RNA helicase dbp2 [K12823; EC 5.6.2.7]
  107037717: ATP-dependent RNA helicase p62 [K12823; EC 5.6.2.7]
  107036495: transcription elongation regulator 1 isoform X1 [K12824]
  107042743: RNA-binding protein cabeza isoform X1 [K13098]
  U2A (107041083): probable U2 small nuclear ribonucleoprotein A' [K11092]
  snf (107042866): LOW QUALITY PROTEIN: U1 small nuclear ribonucleoprotein A [K11094]
  Sf3a1 (107043243): splicing factor 3A subunit 1 [K12825]
  Sf3a2 (107036826): splicing factor 3A subunit 2 [K12826]
  noi (107040509): splicing factor 3A subunit 3 [K12827]
  Sf3b1 (107039761): splicing factor 3B subunit 1 isoform X1 [K12828]
  Sf3b2 (107046173): splicing factor 3B subunit 2 [K12829]
  Sf3b3 (107036732): splicing factor 3B subunit 3 [K12830]
  Spx (107037774): splicing factor 3B subunit 4 [K12831]
  Sf3b5 (107044864): splicing factor 3B subunit 5 [K12832]
  Sf3b6 (107037172): splicing factor 3B subunit 6 [K12833]
  Phf5a (107044591): PHD finger-like domain-containing protein 5A [K12834]
  107043502: ATP-dependent RNA helicase DDX42 [K12835; EC 5.6.2.7]
  U2af38 (107041135): splicing factor U2af 38 kDa subunit [K12836]
  U2af50 (107035435): RNA-binding protein 39 [K12837]
  hfp (107040641): poly(U)-binding-splicing factor half pint isoform X1 [K12838]
  107041933: survival of motor neuron-related-splicing factor 30 [K12839]
  Spf30 (107044944): survival of motor neuron-related-splicing factor 30 isoform X1 [K12839]
  Spf45 (107039127): splicing factor 45 [K12840]
  scaf6 (107039519): calcium homeostasis endoplasmic reticulum protein isoform X1 [K12841]
  107036348: U2 snRNP-associated SURP motif-containing protein isoform X1 [K12842]
  107036089: U6 snRNA-associated Sm-like protein LSm2 [K12621]
  LSm3 (107048236): U6 snRNA-associated Sm-like protein LSm3 [K12622]
  107041630: U6 snRNA-associated Sm-like protein LSm4 [K12623]
  107046989: U6 snRNA-associated Sm-like protein LSm5 [K12624]
  107038228: U6 snRNA-associated Sm-like protein LSm6 [K12625]
  LSm7 (107035893): U6 snRNA-associated Sm-like protein LSm7 [K12626]
  107046237: U6 snRNA-associated Sm-like protein LSm8 [K12627]
  Prp3 (107048405): U4/U6 small nuclear ribonucleoprotein Prp3 isoform X1 [K12843]
  107044586: peptidyl-prolyl cis-trans isomerase H [K09567; EC 5.2.1.8]
  Prp31 (107036594): U4/U6 small nuclear ribonucleoprotein Prp31 [K12844]
  hoip (107040968): NHP2-like protein 1 [K12845]
  ytr (107035531): U4/U6.U5 small nuclear ribonucleoprotein 27 kDa protein [K12846]
  Usp39 (107040238): U4/U6.U5 tri-snRNP-associated protein 2 [K12847]
  107044845: U4/U6.U5 tri-snRNP-associated protein 1 [K11984]
  107042473: zinc finger matrin-type protein 2 [K12848]
  Prp38 (107045826): pre-mRNA-splicing factor 38A [K12849]
  107035623: pre-mRNA-splicing factor 38B isoform X1 [K12850]
  107038531: 116 kDa U5 small nuclear ribonucleoprotein component [K12852]
  l(3)72Ab (107042861): putative U5 small nuclear ribonucleoprotein 200 kDa helicase [K12854; EC 5.6.2.6]
  Prp6 (107044031): pre-mRNA-processing factor 6 [K12855]
  Prp8 (107036671): pre-mRNA-processing-splicing factor 8 [K12856]
  107037578: U5 small nuclear ribonucleoprotein 40 kDa protein [K12857]
  107040325: probable ATP-dependent RNA helicase DDX23 [K12858; EC 5.6.2.7]
  Dim1 (107042930): thioredoxin-like protein 4A [K12859]
  Prp19 (107044611): pre-mRNA-processing factor 19 [K10599; EC 2.3.2.27]
  Cdc5 (107044835): cell division cycle 5-like protein [K12860]
  BCAS2 (107037782): pre-mRNA-splicing factor SPF27 [K12861]
  Tango4 (107035616): pleiotropic regulator 1 [K12862]
  c12.1 (107038563): protein CWC15 homolog [K12863]
  107043326: beta-catenin-like protein 1 [K12864]
  107042921: heat shock 70 kDa protein-like [K03283]
  107044830: major heat shock 70 kDa protein Ab [K03283]
  107048501: heat shock protein 70 A1 [K03283]
  Hsc70-4 (107040899): heat shock 70 kDa protein cognate 4 [K03283]
  107041279: heat shock protein 70 B2 [K03283]
  PQBP1 (107046741): polyglutamine-binding protein 1 [K12865]
  107038264: WW domain-binding protein 11 isoform X1 [K12866]
  Bx42 (107045129): puff-specific protein Bx42 [K06063]
  fand (107044818): pre-mRNA-splicing factor SYF1 [K12867]
  107043712: pre-mRNA-splicing factor Syf2 [K12868]
  107048568: crooked neck-like protein 1 [K12869]
  crn (107048649): protein crooked neck [K12869]
  107043228: pre-mRNA-splicing factor ISY1 homolog [K12870]
  Cypl (107044373): peptidyl-prolyl cis-trans isomerase-like 1 [K12733; EC 5.2.1.8]
  107041848: peptidyl-prolyl cis-trans isomerase E [K09564; EC 5.2.1.8]
  107048768: coiled-coil domain-containing protein 12 [K12871]
  107042975: pre-mRNA-splicing factor RBM22 [K12872]
  l(1)10Bb (107037762): protein BUD31 homolog [K12873]
  107036977: RNA helicase aquarius [K12874]
  Acn (107038910): apoptotic chromatin condensation inducer in the nucleus [K12875]
  107041548: eukaryotic initiation factor 4A-III [K13025; EC 5.6.2.7]
  tsu (107045853): RNA-binding protein 8A [K12876]
  mago (107036603): protein mago nashi homolog [K12877]
  Hpr1 (107046029): THO complex subunit 1 [K12878]
  tho2 (107041284): THO complex subunit 2 [K12879]
  tex (107042651): THO complex subunit 3 [K12880]
  Ref1 (107037491): THO complex subunit 4 isoform X1 [K12881]
  Cbp80 (107039594): nuclear cap-binding protein subunit 1 [K12882]
  Cbp20 (107043462): nuclear cap-binding protein subunit 2 [K12883]
  Hrb87F (107036439): heterogeneous nuclear ribonucleoprotein A1, A2/B1 homolog isoform X1 [K12741]
  HnRNP-K (107036799): heterogeneous nuclear ribonucleoprotein K isoform X1 [K12886]
  SF2 (107043922): serine/arginine-rich splicing factor 1B [K12890]
  SC35 (107037317): serine/arginine-rich splicing factor 2 isoform X1 [K12891]
  B52 (107048635): serine-arginine protein 55 isoform X2 [K12893]
  107037912: serine/arginine-rich splicing factor 7 isoform X1 [K12896]
  107035868: transformer-2 protein homolog alpha isoform X1 [K12897]

The pathway described above: Spliceosome - Diachasma alloeum
KEGG pathway dam03040
Class: Genetic Information Processing > Transcription

After transcription, eukaryotic mRNA precursors contain protein-coding exons and noncoding introns. In the following splicing, introns are excised and exons are joined by a macromolecular complex, the spliceosome. The standard spliceosome is made up of five small nuclear ribonucleoproteins (snRNPs), U1, U2, U4, U5, and U6 snRNPs, and several spliceosome-associated proteins (SAPs). Spliceosomes are not a simple stable complex, but a dynamic family of particles that assemble on the mRNA precursor and help fold it into a conformation that allows transesterification to proceed. Various spliceosome forms (e.g. A-, B- and C-complexes) have been identified.
